Inorganic nutrients metabolism

Organism: Lupinus angustifolius
Source: Plant Reactome R-LAN-5368291; GO: metabolic process (GO:0008152)

Inferred computationally, by protein orthology, from the curated rice pathway; names of forms and residue numbers follow that pathway's proteins.

Part of: Metabolism and regulation
Child pathways:
- Ammonia assimilation cycle
- Cyanate degradation
- Nitrate assimilation
- Sulfate activation for sulfonation
- Thiosulfate disproportionation III (rhodanese)
- Response to iron deficiency

Members (sub-pathways included) (53): LOC109326037, LOC109326556, LOC109326648, LOC109328054, LOC109328068, LOC109328215, LOC109328224, LOC109330352, LOC109330394, LOC109331848, LOC109332192, LOC109333033, LOC109334513, LOC109334594, LOC109335629, LOC109336214, LOC109336458, LOC109336599, LOC109337749, LOC109337853, LOC109338478, LOC109341322, LOC109342573, LOC109343062, LOC109343289, LOC109345133, LOC109345662, LOC109345844, LOC109346827, LOC109347397, LOC109347605, LOC109350340, LOC109352429, LOC109353668, LOC109353704, LOC109353716, LOC109353753, LOC109354068, LOC109354267, LOC109354680, LOC109354808, LOC109356723, LOC109357445, LOC109359153, LOC109360020, LOC109361099, LOC109361138, LOC109363332, TanjilG_07501, TanjilG_18200, TanjilG_22335, TanjilG_22560, TanjilG_22724